AMP biosynthesis via salvage pathway in Actinoplanes xinjiangensis

Class: Purine metabolism. Proteins placed by automatic annotation (unreviewed entries).

Sub-pathway: AMP from ADP
Step 1 of 1: adenylate kinase (EC 2.7.4.3). Genes: adk (BC793_121107, A0A316F6G6), adk (BC793_115159, A0A316F9U8), adk (BC793_10213, A0A316G938)
  AMP + ATP = 2 ADP [RHEA:12973]

Sub-pathway: AMP from adenine
Step 1 of 1: adenine phosphoribosyltransferase (EC 2.4.2.7). Genes: apt (BC793_102174, A0A316FTV5)
  AMP + diphosphate = 5-phospho-alpha-D-ribose 1-diphosphate + adenine [RHEA:16609]
